Carbohydrate-active enzymes of one genome, by CAZy family (locus or protein name [GenBank protein]).
Glycoside Hydrolases (GH) in 99 proteins; GlycosylTransferases (GT) in 50 proteins; Polysaccharide Lyases (PL) in 6 proteins; Carbohydrate Esterases (CE) in 9 proteins; Carbohydrate-Binding Modules (CBM) in 13 proteins

GH1
  JH311_02645 [WDK83648.1]
GH2
  JH311_00385 [WDK85074.1]
  JH311_06055 [WDK84246.1]
  JH311_05050 [WDK84073.1]
  JH311_14530 [WDK81953.1]
GH3
  JH311_12095 [WDK81530.1]
  JH311_14395 (NagZ) [WDK81928.1]
  JH311_15410 [WDK82106.1]
  JH311_06050 [WDK84245.1]
  JH311_00445 [WDK85078.1]
  JH311_02050 [WDK83541.1]
  JH311_13765 [WDK85271.1]
  JH311_14570 (fragment) [WDK81960.1]
GH5
  JH311_12080 [WDK81527.1]
  JH311_21255 [WDK83117.1]
  JH311_21265 [WDK85376.1]
  JH311_21260 [WDK83118.1]
GH5+CBM2
  JH311_18025 [WDK82564.1]
GH5+CBM63
  JH311_18105 [WDK82575.1]
GH6
  JH311_05060 (fragment) [WDK84075.1]
  JH311_18100 [WDK85332.1]
GH9
  JH311_08680 [WDK84699.1]
GH10
  JH311_00390 [WDK83258.1]
  JH311_00375 [WDK83256.1]
GH12
  JH311_17340 [WDK82444.1]
  JH311_17345 [WDK82445.1]
GH13
  JH311_04090 [WDK85133.1]
  JH311_17250 [WDK85318.1]
  JH311_20610 (TreS) [WDK83010.1]
  JH311_19235 (TreY) [WDK82765.1]
  JH311_20615 [WDK83011.1]
  JH311_08270 [WDK84632.1]
  JH311_08220 [WDK84625.1]
GH15
  JH311_01025 [WDK83362.1]
  JH311_15470 [WDK82118.1]
  JH311_05325 [WDK84120.1]
GH16
  JH311_14880 [WDK82012.1]
GH18
  JH311_06065 [WDK84248.1]
GH19
  JH311_08205 [WDK84623.1]
GH20
  JH311_06060 [WDK84247.1]
GH23
  JH311_07765 [WDK84546.1]
  JH311_15990 [WDK82204.1]
  JH311_09010 [WDK84757.1]
  JH311_17480 [WDK82469.1]
GH28
  JH311_09305 [WDK84813.1]
  JH311_17740 [WDK82515.1]
GH29
  JH311_14565 [WDK81959.1]
  JH311_06070 [WDK84249.1]
GH30
  JH311_16630 [WDK82314.1]
  JH311_15475 [WDK82119.1]
GH31
  JH311_12190 [WDK81547.1]
GH33
  JH311_05965 [WDK84234.1]
GH35
  JH311_08580 [WDK84682.1]
  JH311_06035 [WDK84243.1]
  JH311_12195 [WDK81548.1]
GH37
  JH311_18070 (TreA) [WDK82571.1]
GH39
  JH311_01120 [WDK83381.1]
GH43
  JH311_08615 [WDK85204.1]
  JH311_00355 [WDK83253.1]
GH43+CBM91
  JH311_14935 [WDK85292.1]
  JH311_20535 [WDK82996.1]
  JH311_00450 [WDK85080.1]
GH51
  JH311_14865 [WDK82009.1]
GH53
  JH311_14525 [WDK81952.1]
  JH311_18375 [WDK82618.1]
GH67
  JH311_00465 [WDK85081.1]
GH73
  JH311_11300 (FlgJ) [WDK81389.1]
GH74
  JH311_12205 [WDK81550.1]
GH77
  JH311_19240 [WDK82766.1]
GH84
  JH311_10875 [WDK81317.1]
GH92
  JH311_15455 [WDK82115.1]
  JH311_21535 [WDK83163.1]
  JH311_06040 [WDK84244.1]
  JH311_17170 [WDK82412.1]
GH94
  JH311_00595 [WDK85083.1]
GH95
  JH311_12185 [WDK81546.1]
GH97
  JH311_05045 [WDK84072.1]
  JH311_08255 [WDK84629.1]
GH103
  JH311_17735 (MltB) [WDK82514.1]
  JH311_00170 [WDK83226.1]
  JH311_10365 [WDK85000.1]
GH113
  JH311_03735 [WDK83846.1]
GH121
  JH311_08610 [WDK84687.1]
GH125
  JH311_06045 [WDK85165.1]
GH144
  JH311_09620 [WDK84869.1]
GH146
  JH311_08635 [WDK84691.1]
GH158
  JH311_04040 [WDK83899.1]
GH186
  JH311_00240 [WDK83233.1]
GHnc
  JH311_08160 [WDK85194.1]
  JH311_03200 [WDK83750.1]
  JH311_10275 [WDK84985.1]
  JH311_14620 [WDK85287.1]
  JH311_15745 (MltG) [WDK82160.1]
  JH311_17730 [WDK82513.1]
GT1
  JH311_08420 [WDK84658.1]
  JH311_01785 [WDK83496.1]
GT2
  JH311_12605 [WDK81622.1]
  JH311_08410 [WDK84656.1]
  JH311_15805 [WDK82171.1]
  JH311_02410 [WDK83609.1]
  JH311_03725 [WDK83845.1]
  JH311_02800 [WDK83677.1]
  JH311_12760 [WDK81652.1]
  JH311_06205 [WDK84275.1]
  JH311_17995 (MdoH) [WDK82558.1]
  JH311_01850 [WDK83507.1]
  JH311_03715 [WDK83843.1]
  JH311_00995 [WDK83356.1]
  JH311_03405 [WDK83785.1]
GT2+GT2
  JH311_11380 [WDK81404.1]
GT2+GTnc
  JH311_05825 [WDK84208.1]
GT4
  JH311_03350 [WDK83777.1]
  JH311_12570 [WDK81616.1]
  JH311_03330 [WDK83774.1]
  JH311_17160 [WDK82410.1]
  JH311_16110 [WDK82218.1]
  JH311_02655 [WDK83650.1]
  JH311_12575 [WDK85251.1]
  JH311_08355 [WDK84646.1]
GT5
  JH311_19255 (GlgA) [WDK82769.1]
GT9
  JH311_15900 [WDK82188.1]
GT19
  JH311_13980 (LpxB) [WDK81856.1]
GT20
  JH311_05560 (GgpS) [WDK84164.1]
  JH311_05320 (OtsA) [WDK84119.1]
GT25
  JH311_20280 [WDK82947.1]
GT26
  JH311_08380 [WDK84650.1]
GT28
  JH311_03965 (MurG) [WDK83885.1]
GT30
  JH311_17145 (WaaA) [WDK82407.1]
GT32
  JH311_08705 [WDK84704.1]
GT41
  JH311_16585 [WDK82305.1]
GT51
  JH311_05830 (MrcB) [WDK84209.1]
  JH311_06200 (MtgA) [WDK84274.1]
  JH311_04700 [WDK84008.1]
  JH311_15635 (PbpC) [WDK85301.1]
GT70
  JH311_08370 [WDK84648.1]
GT94
  JH311_08360 [WDK84647.1]
GT119
  JH311_03960 (FtsW) [WDK83884.1]
  JH311_17770 (RodA) [WDK82519.1]
GT121
  JH311_02405 [WDK83608.1]
  JH311_17155 [WDK82409.1]
GTnc
  JH311_18195 [WDK82591.1]
  JH311_17410 [WDK82457.1]
  JH311_03690 [WDK83838.1]
PL1
  JH311_06465 [WDK84319.1]
  JH311_03550 [WDK83813.1]
  JH311_03555 (fragment) [WDK85124.1]
  JH311_03545 [WDK83812.1]
PL3
  JH311_14730 [WDK81985.1]
PL10
  JH311_20680 (PelA) [WDK83021.1]
CE4
  JH311_19860 (PuuE) [WDK82874.1]
CE8
  JH311_09310 [WDK84814.1]
  JH311_20685 [WDK83022.1]
CE9
  JH311_17500 (NagA) [WDK82471.1]
CE11
  JH311_03995 [WDK83891.1]
CE12
  JH311_20510 [WDK82991.1]
  JH311_20570 [WDK83003.1]
CE20
  JH311_12200 [WDK81549.1]
  JH311_00460 [WDK83265.1]
CBM48+GH13
  JH311_19250 [WDK82768.1]
  JH311_05185 (GlgX) [WDK84097.1]
  JH311_19225 (GlgX) [WDK82763.1]
  JH311_19245 (TreZ) [WDK82767.1]
  JH311_20605 (GlgB) [WDK83009.1]
CBM50
  JH311_12420 [WDK81587.1]
  JH311_02380 [WDK83603.1]
  JH311_02200 [WDK83570.1]

The entry described above is Xanthomonas campestris pv. campestris 42-4.